Organism: Setaria viridis
Source: MapMan bin assignment (PLAZA 5.0)

Component APC1 (1):
LOC117847922

Component APC4 (1):
LOC117840692

Component APC5 (1):
- LOC117850053 (anaphase-promoting complex subunit 5)

MapMan bin: Cell cycle organisation > mitosis and meiosis > metaphase to anaphase transition > Anaphase-Promoting Complex/Cyclosome (APC/C)-dependent ubiquitination > APC/C E3 ubiquitin protein ligase complex > platform subcomplex
Identifier: 13.3.3.1.1.1
Parent bin: Cell cycle organisation > mitosis and meiosis > metaphase to anaphase transition > Anaphase-Promoting Complex/Cyclosome (APC/C)-dependent ubiquitination > APC/C E3 ubiquitin protein ligase complex
Child terms with annotated genes: Cell cycle organisation > mitosis and meiosis > metaphase to anaphase transition > Anaphase-Promoting Complex/Cyclosome (APC/C)-dependent ubiquitination > APC/C E3 ubiquitin protein ligase complex > platform subcomplex > component APC1 (1); Cell cycle organisation > mitosis and meiosis > metaphase to anaphase transition > Anaphase-Promoting Complex/Cyclosome (APC/C)-dependent ubiquitination > APC/C E3 ubiquitin protein ligase complex > platform subcomplex > component APC4 (1); Cell cycle organisation > mitosis and meiosis > metaphase to anaphase transition > Anaphase-Promoting Complex/Cyclosome (APC/C)-dependent ubiquitination > APC/C E3 ubiquitin protein ligase complex > platform subcomplex > component APC5 (1)
